A KEGG organism pathway
Organism: Saccharolobus solfataricus P2 (Prokaryotes > Archaea > Thermoproteota > Saccharolobus)
Projected from a reference pathway through KEGG orthologs, so not all of it need apply to this organism.

[Genes]
gusB (SSO3036): Beta-glucuronidase (gusB) [K01195; EC 3.2.1.31]
fucA1 (SSO11867): Alpha-fucosidase N-terminal fragment (fucA1) [K01206; EC 3.2.1.51]
fucA1 (SSO3060): Alpha-fucosidase C-terminal fragment (fucA1) [K01206; EC 3.2.1.51]

Name of this pathway: Lysosome - Saccharolobus solfataricus P2
KEGG pathway sso04142
Class: Cellular Processes > Transport and catabolism
